EMBL GEMs Chitinophaga eiseniae DSM 22224, a genome-scale metabolic model of Chitinophaga eiseniae DSM 22224: subsystems with one or two reactions
The model file names no subsystems; reactions are grouped by the subsystem or pathway that their identifiers have in BiGG, VMH, KEGG or MetaCyc, so a group may be only a fragment of its pathway.

1. 3-oxoadipyl-CoA thiolase, EC 2.3.1.174
   CoA + 3-Oxoadipyl-CoA → Acetyl-CoA + Succinyl-CoA  (cytosol)
   Genes: WP_078670125.1
Subsystem: Benzoate degradation

1. 4-Aminobutyraldehyde:NAD+ oxidoreductase, EC 1.2.1.3
   4-Aminobutanal + H2O + NADP+ → 4-Aminobutanoate + 2 H+ + NADPH  (cytosol)
   Genes: WP_078667113.1
Subsystem: Urea cycle and metabolism of amino groups

1. Acetolactate decarboxylase, EC 4.1.1.5
   (S)-2-Acetolactate + H+ → CO2 + R Acetoin  (cytosol)
Subsystem: Carbohydrate Metabolism

1. Acetyl-CoA synthase (propionate), EC 6.2.1.17
   ATP + CoA + Propionate (n-C3:0) → AMP + Propanoyl-CoA + Diphosphate  (cytosol)
   Genes: WP_078669865.1
2. Propionyl-CoA carboxylase, EC 6.4.1.3
   ATP + Bicarbonate + Propanoyl-CoA → ADP + H+ + (S)-Methylmalonyl-CoA + Phosphate  (cytosol)
   Genes: WP_078672224.1 or (WP_078670251.1 and WP_078672224.1)
Subsystem: Propanoate metabolism

1. Acylphosphatase (2), EC 3.6.1.7
   Acetyl phosphate + H2O → Acetate + H+ + Phosphate  (cytosol)
   Genes: WP_078668563.1
Subsystem: Pyruvate Met

1. Adenylate kinase (d form)
   DAMP + DATP ⇌ 2 DADP  (cytosol)
   Genes: WP_078669774.1
2. Sulfate adenylyltransferase, EC 2.7.7.4
   ATP + H+ + Sulfate → Adenosine 5'-phosphosulfate + Diphosphate  (cytosol)
   Genes: WP_078672019.1 and WP_078672020.1
Subsystem: Nucleotides

1. 4 amino 5 hydroxymethyl 2 methylpyrimidine synthetase
   5-amino-1-(5-phospho-D-ribosyl)imidazole + H2O → 4-Amino-5-hydroxymethyl-2-methylpyrimidine + Glycolaldehyde + 0.5 O2 + Phosphate  (cytosol)
   Genes: WP_078669564.1
Subsystem: Coenzymes and prosthetic groups

1. Phosphoribosylaminoimidazole carboxylase, EC 4.1.1.21
   5-amino-1-(5-phospho-D-ribosyl)imidazole + CO2 ⇌ 5-amino-1-(5-phospho-D-ribosyl)imidazole-4-carboxylate + H+  (cytosol)
   Genes: WP_078673192.1 and WP_078673193.1
Subsystem: IMP Biosynthesis

1. Alcohol dehydrogenase  glycerol  NADP, EC 1.1.1.72
   D-Glyceraldehyde + H+ + NADPH → Glycerol + NADP+  (cytosol)
   Genes: WP_078668208.1 or WP_078668415.1
2. D-Glyceraldehyde dehydrogenase, EC 1.2.1.3
   D-Glyceraldehyde + H2O + NAD+ → (R)-Glycerate + 2 H+ + NADH  (cytosol)
   Genes: WP_078667113.1 or WP_078669367.1
Subsystem: Glycerolipid metabolism

1. Peroxidase (multiple substrates), EC 1.11.1.7
   Hydrogen peroxide + Methanol → Formaldehyde + 2 H2O  (cytosol)
   Genes: WP_078672693.1
2. Aldehyde dehydrogenase  formaldehyde  NAD, EC 1.2.1.46
   Formaldehyde + H2O + NAD+ → Formate + 2 H+ + NADH  (cytosol)
   Genes: WP_078667271.1
Subsystem: Redox Metabolism

1. Aldehyde dehydrogenase (indole-3-acetaldehyde, NAD), EC 1.2.1.3
   H2O + NAD+ + Indole 3 acetaldehyde → 2 H+ + NADH + Indole 3 acetate  (cytosol)
   Genes: WP_078669367.1
2. Tryptophan transaminase, EC 2.6.1.27
   2-Oxoglutarate + L-Tryptophan ⇌ L-Glutamate + Indolepyruvate  (cytosol)
   Genes: WP_078668055.1 or WP_078671293.1
Subsystem: Tryptophan metabolism

1. S-adenosylmethione:2-demthylmenaquinone methyltransferase (menaquinone 8)
   2-Demethylmenaquinone 8 + S-Adenosyl-L-methionine + H+ → S-Adenosyl-L-homocysteine + Menaquinol 8  (cytosol)
   Genes: WP_078673159.1
Subsystem: Ubiquinone Biosynthesis

1. Anthranilate synthase 2, EC 4.1.3.27
   Chorismate + Ammonium → Anthranilate + H+ + H2O + Pyruvate  (cytosol)
   Genes: WP_078667175.1 and WP_078667176.1
Subsystem: Phenylalanine, tyrosine and tryptophan biosynthesis

1. Aspartate 4-decarboxylase, EC 4.1.1.12
   L-Aspartate + H+ → L-Alanine + CO2  (cytosol)
   Genes: WP_078671538.1
Subsystem: Alanine, aspartate and glutamate metabolism

1. Beta-glucosidase, EC 3.2.1.74
   H2O + Cellobiose → 2 D-Glucose  (cytosol)
   Genes: WP_078672432.1
2. Alpha glucosidase, EC 3.2.1.20
   H2O + Maltose → 2 D-Glucose  (cytosol)
   Genes: WP_078672098.1
Subsystem: Starch and sucrose metabolism

1. Choline sulfate ABC transporter
   ATP [cytosol] + H2O [cytosol] + Choline sulfate [periplasm] → ADP [cytosol] + H+ [cytosol] + Phosphate [cytosol] + Choline sulfate [cytosol]
Subsystem: Transport, ABC system

1. CHOLINE-SULFATASE-RXN, EC 3.1.6.6
   H2O + Choline sulfate → Choline + H+ + Sulfate  (cytosol)
   Genes: WP_078672563.1
Subsystem: Alternate Carbon and Nitrogen source, Amines and Polyamines Metabolism

1. Deoxyadenosine kinase, EC 2.7.1.76
   ATP + Deoxyadenosine → ADP + DAMP + H+  (cytosol)
   Genes: WP_078667058.1
2. Deoxyguanosine kinase, EC 2.7.1.113, 2.7.1.145, 2.7.1.74
   ATP + Deoxyguanosine → ADP + DGMP + H+  (cytosol)
   Genes: WP_078671285.1
Subsystem: Purine metabolism

1. DCTP deaminase, EC 3.5.4.13
   CTP + H+ + H2O → Ammonium + UTP  (cytosol)
   Genes: WP_078667841.1
2. Pyruvate kinase(5), EC 2.7.1.40
   H+ + IDP + Phosphoenolpyruvate → ITP + Pyruvate  (cytosol)
   Genes: WP_078672191.1
Subsystem: Pyrimidine metabolism

1. DHORD3, EC 1.3.3.1
   (S)-Dihydroorotate + Menaquinone 6 ⇌ Orotate + Menaquinol 6  (cytosol)
   Genes: WP_078669010.1
Subsystem: UTP/CTP de novo Synthesis

1. 6,7-dihydropteridine reductase, EC 1.5.1.34
   H+ + NADH + 6,7-Dihydrobiopterin → NAD+ + Tetrahydrobiopterin  (cytosol)
   Genes: WP_078669297.1
Subsystem: Tetrahydrobiopterin

1. Endoglucanase (beta-1,4 glc) (extracellular)
   124 H2O + Celluose (n=500 repeating units, beta-1,4 glc) → 125 Cellulose (n=4 repeating units)  (extracellular space)
   Genes: WP_078668097.1
Subsystem: Cellulose Metabolism

1. Formate dehydrogenase, EC 1.2.1.2
   Formate + NAD+ → CO2 + NADH  (cytosol)
   Genes: WP_078672528.1 and WP_078672529.1
Subsystem: Methane metabolism

1. Quinon:iron(III) oxidoreductase
   2 Fe3+ [extracellular space] + Ubiquinol [cytosol] → 2 Fe2+ [extracellular space] + 2 H+ [extracellular space] + Ubiquinone [cytosol]
2. NADH dehydrogenase
   3 H+ [cytosol] + NADH [cytosol] + Ubiquinone [cytosol] → NAD+ [cytosol] + 2 H+ [extracellular space] + Ubiquinol [cytosol]
   Genes: WP_078668884.1
Subsystem: Energy Metabolism

1. Flavodoxin reductase (NADPH)
   2 Flavodoxin semi oxidized + NADPH → 2 Flavodoxin reduced + H+ + NADP+  (cytosol)
Subsystem: Iron uptake and metabolism

1. Ferredoxin---NADP+ reductase, EC 1.18.1.2
   H+ + NADP+ + 2 Reduced ferredoxin ⇌ NADPH + 2 Oxidized ferredoxin  (cytosol)
Subsystem: Photosynthesis

1. FRDO, EC 1.18.1.2
   NADP+ + Reduced ferredoxin ⇌ H+ + NADPH + Oxidized ferredoxin  (cytosol)
   Genes: WP_078669956.1 and WP_078670090.1
2. LDH D1
   D-Lactate + Menaquinone 6 → Pyruvate + Menaquinol 6  (cytosol)
   Genes: WP_078668589.1
Subsystem: Respiratory chain

1. GADktpp, EC 1.1.99.3
   FAD [cytosol] + D-Gluconate [periplasm] ⇌ FADH2 [cytosol] + 2-Dehydro-D-gluconate [periplasm]
   Genes: WP_078668299.1 and WP_078669755.1
Subsystem: Glycolysis

1. D-galactarte transport via proton symport, reversible
   D-Galactarate [extracellular space] + H+ [extracellular space] ⇌ D-Galactarate [cytosol] + H+ [cytosol]
2. 3-hydroxycinnamic acid transport via proton symport, reversible
   3-hydroxycinnamic acid [extracellular space] + H+ [extracellular space] ⇌ 3-hydroxycinnamic acid [cytosol] + H+ [cytosol]
   Genes: WP_078670894.1
Subsystem: Putative Transporters

1. Glycine-cleavage complex, EC 1.4.4.2
   Glycine + H+ + Lipoylprotein → CO2 + S Aminomethyldihydrolipoylprotein  (cytosol)
Subsystem: Glycine, serine and threonine metabolism

1. Glycine cleavage complex, EC 2.1.2.10
   5,6,7,8-Tetrahydrofolate + S Aminomethyldihydrolipoylprotein → 5,10-Methylenetetrahydrofolate + Ammonium + Dihydrolipolprotein  (cytosol)
   Genes: WP_078669545.1 or (WP_078669356.1 and WP_078669545.1)
Subsystem: One carbon pool by folate

1. Glycolate oxidase, EC 1.1.3.15
   Glycolate + O2 → Glyoxylate + Hydrogen peroxide  (cytosol)
   Genes: WP_078672695.1 or WP_078672812.1
2. Glyoxylate oxidase
   Glyoxylate + H2O + NAD+ → 2 H+ + NADH + Oxalate  (cytosol)
   Genes: WP_078667113.1
Subsystem: Glyoxylate and dicarboxylate metabolism

1. Glycolate dehydrogenase (NAD), EC 1.1.1.79
   Glyoxylate + H+ + NADH → Glycolate + NAD+  (cytosol)
   Genes: WP_078667414.1 or WP_078667737.1
2. Glycolate dehydrogenase (NADP), EC 1.1.1.79
   Glyoxylate + H+ + NADPH → Glycolate + NADP+  (cytosol)
   Genes: WP_078667414.1
Subsystem: Glyoxylate Metabolism

1. Glutathione peridoxase, EC 1.11.1.9
   2 Reduced glutathione + Hydrogen peroxide → Oxidized glutathione + 2 H2O  (cytosol)
   Genes: WP_078669821.1 or WP_078671206.1
2. 5-Oxoproline amidohydrolase (ATP-hydrolysing) (ir), EC 3.5.2.9
   ATP + 2 H2O + 5-Oxoproline → ADP + L-Glutamate + H+ + Phosphate  (cytosol)
Subsystem: Glutathione metabolism

1. G glutamyltransferase, EC 2.3.2.2
   L-Alanine + Reduced glutathione → Cys-Gly + 5 L Glutamyl L alanine  (cytosol)
   Genes: WP_078671315.1
Subsystem: Other Amino Acid Metabolism

1. 2-hydroxyhepta-2,4-diene-1,7-dioate isomerase
   2-Hydroxyhepta-2-4-dienedioate ⇌ 2-Oxohept-3-ene-1,7-dioate  (cytosol)
   Genes: WP_078671991.1
Subsystem: Tyrosine metabolism

1. B-ketoacyl synthetase (palmitate, n-C16:0), EC 2.3.1.85
   Acetyl-CoA + 20 H+ + 7 Malonyl-CoA + 14 NADPH → 7 CO2 + 8 CoA + 6 H2O + Hexadecanoate (n-C16:0) + 14 NADP+  (cytosol)
   Genes: WP_078669268.1 and WP_078671559.1
Subsystem: Fatty acid elongation

1. Laminaribiase
   H2O + Laminaribiose → 2 D-Glucose  (cytosol)
   Genes: WP_078672432.1
2. Laminarinase (extracellular)
   14 H2O + Laminarin (n=30 repeat units, beta -1,3 glc) → 15 Laminaribiose  (extracellular space)
   Genes: WP_078668706.1
Subsystem: Laminarine Metabolism

1. Methylmalonate-semialdehyde dehydrogenase (propanol), EC 1.2.1.87
   CoA + NAD+ + Propanal ⇌ H+ + NADH + Propanoyl-CoA  (cytosol)
Subsystem: 1 2 Propanediol Catabolism

1. MOTS
   Maltoheptaose → Maltooligosyltrehalose  (cytosol)
   Genes: WP_078672400.1
2. MOTH
   H2O + Maltooligosyltrehalose → Maltopentaose + Trehalose  (cytosol)
Subsystem: Sugar Metabolism

1. NAPRTase, EC 2.4.2.11
   H+ + Nicotinate + 5-Phospho-alpha-D-ribose 1-diphosphate → Nicotinate D-ribonucleotide + Diphosphate  (cytosol)
   Genes: WP_078672532.1
Subsystem: Nicotinate and nicotinamide metabolism

1. Ammomnium proton dissociation
   H+ + Ammonia ⇌ Ammonium  (cytosol)
   Genes: none (spontaneous)
Subsystem: Other

1. Nucleoside-triphosphatase (ATP), EC 3.6.4.9
   ATP + H2O → ADP + H+ + Phosphate  (cytosol)
   Genes: WP_078669325.1 or WP_078669350.1 or WP_078672097.1
2. ATP maintenance requirement, EC 3.6.1.15, 3.6.1.3, 3.6.1.5
   ATP + H2O → ADP + H+ + Phosphate  (cytosol)
   Genes: none (spontaneous)
Subsystem: Biomass and maintenance functions

1. NTRARz
   Nitrate + Reduced thioredoxin → H2O + Nitrite + Oxidized thioredoxin  (cytosol)
   Genes: WP_078670882.1
Subsystem: Nitrite metabolism

1. Pyruvate dehydrogenase (lipoamide), EC 1.2.4.1
   H+ + Pyruvate + Lipoamide → CO2 + S-Acetyldihydrolipoamide  (cytosol)
   Genes: WP_078667848.1
2. Pyruvate dehydrogenase (dihydrolipoamide) reversible, EC 2.3.1.12
   CoA + S-Acetyldihydrolipoamide ⇌ Acetyl-CoA + Dihydrolipoamide  (cytosol)
Subsystem: Gluconeogenesis

1. L-Phenylalanine,tetrahydrobiopterin:oxygen oxidoreductase (4-hydroxylating) Phenylalanine, tyrosine and tryptophan biosynthesis EC:1.14.16.1
   O2 + L-Phenylalanine + Tetrahydrobiopterin → H2O + L-Tyrosine + 6,7-Dihydrobiopterin  (cytosol)
   Genes: WP_078672811.1
Subsystem: Homogentisate Pathway

1. Polyphosphate kinase
   ATP + Diphosphate → ADP + Inorganic triphosphate  (cytosol)
   Genes: WP_078669304.1 or WP_078672976.1
2. Polyphosphate kinase
   ATP + Phosphate → ADP + Diphosphate  (cytosol)
   Genes: WP_078669304.1 or WP_078672976.1
Subsystem: Respiration

1. Pyridoxine oxidase, EC 1.4.3.5
   O2 + Pyridoxine → Hydrogen peroxide + Pyridoxal  (cytosol)
   Genes: WP_078669831.1 or WP_078671673.1
Subsystem: Vitamin B6 metabolism

1. Pyridoxal oxidase, EC 1.4.3.5
   2 Hydrogen peroxide + Pyridoxamine → 2 H2O + Ammonium + 0.5 O2 + Pyridoxal  (cytosol)
   Genes: WP_078669831.1
Subsystem: Pyridoxine Metabolism

1. Raffinose hydrolyzing enzyme, EC 3.2.1.26
   H2O + Raffinose → D-Fructose + Melibiose  (cytosol)
   Genes: WP_078670035.1
Subsystem: Raffinose Metabolism

1. Raffinose hydrolase, EC 3.2.1.26
   H2O + Raffinose → D-Fructose + Melibiose  (periplasm)
   Genes: WP_078670035.1
Subsystem: Alternate Carbon source

1. L-rhamnose transport via proton symport
   H+ [extracellular space] + L-Rhamnose [extracellular space] → H+ [cytosol] + L-Rhamnose [cytosol]
   Genes: WP_078668505.1
2. D sorbitol dehydrogenase  D fructose producing, EC 1.1.1.15
   NAD+ + D-Sorbitol → D-Fructose + H+ + NADH  (cytosol)
Subsystem: Fructose and mannose metabolism

1. D sorbitol transport in via proton symport
   H+ [extracellular space] + D-Sorbitol [extracellular space] → H+ [cytosol] + D-Sorbitol [cytosol]
   Genes: WP_078667488.1
Subsystem: Secondary transporters

1. Sucrose phosphate synthase, EC 2.4.1.14
   D-Fructose 6-phosphate + UDPglucose → H+ + Sucrose 6-phosphate + UDP  (cytosol)
   Genes: WP_078669294.1
2. Sucrose-phosphate phosphatase, EC 3.1.3.24
   H2O + Sucrose 6-phosphate → Phosphate + Sucrose  (cytosol)
   Genes: WP_078669294.1
Subsystem: Glycogen and sucrose metabolism

1. Succinate:fumarate antiporter
   Succinate [cytosol] + Fumarate [extracellular space] ⇌ Fumarate [cytosol] + Succinate [extracellular space]
   Genes: WP_078671289.1
Subsystem: FUM transport

1. DTDP-4-dehydrorhamnose reductase, EC 1.1.1.133
   DTDP-L-rhamnose + NADP+ ⇌ DTDP-4-dehydro-6-deoxy-L-mannose + H+ + NADPH  (cytosol)
   Genes: WP_078666841.1
Subsystem: Lipopolysaccharide biosynthesis

1. Hydrogen peroxide reductase (thioredoxin), EC 1.11.1.16
   Hydrogen peroxide + Reduced thioredoxin → 2 H2O + Oxidized thioredoxin  (cytosol)
   Genes: (WP_078668305.1 and WP_078670100.1) or (WP_078668775.1 and WP_078670882.1) or (WP_078670100.1 and WP_078672954.1)
Subsystem: Cofactor and Prosthetic Group Metabolism

1. Urease, EC 3.5.1.5
   2 H+ + H2O + Urea → CO2 + 2 Ammonium  (cytosol)
   Genes: WP_078667432.1 and WP_078667433.1 and WP_078667434.1 and WP_078668531.1 and WP_078673324.1 and WP_078673329.1
Subsystem: UREA CYCLE